EMBL GEMs Pusillimonas noertemannii BS8: Histidine metabolism
Organism: Pusillimonas noertemannii BS8
15 reactions and 21 genes.
The model file names no subsystems; reactions are grouped by the subsystem or pathway that their identifiers have in BiGG, VMH, KEGG or MetaCyc, so a group may be only a fragment of its pathway.

reaction | equation | compartment | EC | gene rule | PMID
ALLTAHr: Allantoate amidinohydrolase  reversible | Allantoate + H2O ⇌ (-)-Ureidoglycolate + Urea | cytosol | 3.5.3.4 | WP_017522950.1 or WP_017524643.1 | -
PRPPS: Phosphoribosylpyrophosphate synthetase | ATP + Alpha-D-Ribose 5-phosphate ⇌ AMP + H+ + 5-Phospho-alpha-D-ribose 1-diphosphate | cytosol | 2.7.6.1 | WP_026067843.1 | -
ATPPRT: ATP phosphoribosyltransferase | ATP + 5-Phospho-alpha-D-ribose 1-diphosphate → Diphosphate + 1-(5-Phosphoribosyl)-ATP | cytosol | 2.4.2.17 | WP_017523123.1 | -
PRATPP: Phosphoribosyl-ATP pyrophosphatase | H2O + 1-(5-Phosphoribosyl)-ATP → H+ + Diphosphate + 1-(5-Phosphoribosyl)-AMP | cytosol | 3.6.1.31 | WP_017523116.1 | -
PRAMPC: Phosphoribosyl-AMP cyclohydrolase | H2O + 1-(5-Phosphoribosyl)-AMP → 1-(5-Phosphoribosyl)-5-[(5-phosphoribosylamino)methylideneamino]imidazole-4-carboxamide | cytosol | 3.5.4.19 | WP_017523117.1 | -
PRMICI: 1-(5-phosphoribosyl)-5-[(5-phosphoribosylamino)methylideneamino)imidazole-4-carboxamide isomerase | 1-(5-Phosphoribosyl)-5-[(5-phosphoribosylamino)methylideneamino]imidazole-4-carboxamide ⇌ 5-[(5-phospho-1-deoxyribulos-1-ylamino)methylideneamino]-1-(5-phosphoribosyl)imidazole-4-carboxamide | cytosol | 5.3.1.16 | WP_017523119.1 | -
IG3PS: Imidazole-glycerol-3-phosphate synthase | L-Glutamine + 5-[(5-phospho-1-deoxyribulos-1-ylamino)methylideneamino]-1-(5-phosphoribosyl)imidazole-4-carboxamide → 5-Amino-1-(5-Phospho-D-ribosyl)imidazole-4-carboxamide + D-erythro-1-(Imidazol-4-yl)glycerol 3-phosphate + L-Glutamate + H+ | cytosol | 4.1.3.- | WP_017523120.1 and WP_026067674.1 | -
IGPDH: Imidazoleglycerol-phosphate dehydratase | D-erythro-1-(Imidazol-4-yl)glycerol 3-phosphate → H2O + 3-(Imidazol-4-yl)-2-oxopropyl phosphate | cytosol | 4.2.1.19 | WP_017523121.1 | -
HSTPT: Histidinol-phosphate transaminase | L-Glutamate + 3-(Imidazol-4-yl)-2-oxopropyl phosphate → 2-Oxoglutarate + L-Histidinol phosphate | cytosol | 2.6.1.9 | WP_017524073.1 | -
HISTP: Histidinol-phosphatase | H2O + L-Histidinol phosphate → L-Histidinol + Phosphate | cytosol | 3.1.3.15 | WP_017524715.1 | -
HISTD: Histidinol dehydrogenase | H2O + L-Histidinol + 2 Nicotinamide adenine dinucleotide → 3 H+ + L-Histidine + 2 Nicotinamide adenine dinucleotide - reduced | cytosol | 1.1.1.23 | WP_017524773.1 or WP_017525514.1 or WP_026067675.1 | -
HISDr: Histidase r | L-Histidine → Ammonium + Urocanate | cytosol | 4.3.1.3 | - | -
URCN: Urocanase | H2O + Urocanate → 4-Imidazolone-5-propanoate | cytosol | 4.2.1.49 | WP_017522983.1 | -
IZPN: Imidazolonepropionase | H2O + 4-Imidazolone-5-propanoate → H+ + N-Formimidoyl-L-glutamate | cytosol | 3.5.2.7 | WP_017522887.1 or WP_017522959.1 or WP_017522985.1 or WP_017524203.1 | -
FGLU: Formimidoylglutamase | H+ + H2O + N-Formimidoyl-L-glutamate → L-Glutamate + Formamide | cytosol | 3.5.3.8 | WP_017522984.1 | -